Organism: Oryza sativa Kitaake
Source: MapMan bin assignment (PLAZA 5.0)

Genes assigned to this bin (3):
- OsKitaake08g042700
- OsKitaake08g236300
- OsKitaake09g167800

MapMan bin: Cell cycle organisation > DNA replication > elongation > DNA polymerase delta complex > component POLD4
Identifier: 13.2.3.2.4
Parent bin: Cell cycle organisation > DNA replication > elongation > DNA polymerase delta complex
